# HLA-DOA
Organism: Homo sapiens
Evidence: text mining, prediction, high-throughput screens or automatic expansion of pathway diagrams; not curated as such by hand
Identifier: P06340
Protein name: HLA class II histocompatibility antigen, DO alpha chain

Text-mined or predicted regulation:
- Transcription factors without a cited paper, each regulates transcription of HLA-DOA: CTCF, E2F1, EGR1, ZNF263 [PAZAR, DoRothEA confidence D]; STAT1 [ARACNe-GTEx, KEGG, DoRothEA confidence D]